Ligand: QRFP
Organism: Pan troglodytes

Receptors in cell-cell communication lists:
- NPFFR1: listed by ConnectomeDB2025; inferred from the human pair; PMID 23911743
- NPFFR2: listed by ConnectomeDB2025; inferred from the human pair; PMID 23911743
- QRFPR: listed by ConnectomeDB2025; inferred from the human pair; PMID 12714592, 38897996